MapMan bin: Enzyme classification > EC_1 oxidoreductases
Species: Triticum turgidum
Database: MapMan bin assignment (PLAZA 5.0)
Identifier: 50.1
Parent bin: Enzyme classification
Child terms with annotated genes: Enzyme classification > EC_1 oxidoreductases > EC_1.1 oxidoreductase acting on CH-OH group of donor (198); Enzyme classification > EC_1 oxidoreductases > EC_1.10 oxidoreductase acting on diphenol or related substance as donor (83); Enzyme classification > EC_1 oxidoreductases > EC_1.13 oxidoreductase acting on single donor with incorporation of molecular oxygen (oxygenase) (25); Enzyme classification > EC_1 oxidoreductases > EC_1.14 oxidoreductase acting on paired donor with incorporation or reduction of molecular oxygen (947); Enzyme classification > EC_1 oxidoreductases > EC_1.17 oxidoreductase acting on CH or CH2 group (6); Enzyme classification > EC_1 oxidoreductases > EC_1.18 oxidoreductase acting on iron-sulfur protein as donor (6); Enzyme classification > EC_1 oxidoreductases > EC_1.2 oxidoreductase acting on aldehyde or oxo group of donor (17); Enzyme classification > EC_1 oxidoreductases > EC_1.3 oxidoreductase acting on CH-CH group of donor (84); Enzyme classification > EC_1 oxidoreductases > EC_1.4 oxidoreductase acting on CH-NH2 group of donor (6); Enzyme classification > EC_1 oxidoreductases > EC_1.6 oxidoreductase acting on NADH or NADPH (2); Enzyme classification > EC_1 oxidoreductases > EC_1.8 oxidoreductase acting on sulfur group of donor (2)

Enzyme classification > EC_1 oxidoreductases > EC_1.1 oxidoreductase acting on CH-OH group of donor (198):
TRITD6Bv1G164410, TRITD2Av1G221280, TRITD7Av1G190260, TRITD2Av1G025940, TRITD1Av1G175200, TRITD1Av1G213290, TRITD2Bv1G117920, TRITD2Av1G247830, TRITD2Bv1G183000, TRITD4Av1G211720, TRITD5Bv1G244280, TRITD6Bv1G129140, TRITD5Av1G160040, TRITD3Av1G011070, TRITD1Bv1G219360, TRITD6Av1G020040, TRITD2Av1G034940, TRITD7Bv1G062990, TRITD6Bv1G212250, TRITD3Av1G219900, TRITD6Av1G213860, TRITD7Av1G188170, TRITD5Bv1G124070, TRITD1Bv1G161080, TRITD5Bv1G010540,
TRITD2Bv1G015830, TRITD2Av1G221390, TRITD7Bv1G159280, TRITD2Av1G011350, TRITD7Bv1G154320, TRITD2Bv1G119070, TRITD5Bv1G244300, TRITD7Av1G190190, TRITD3Bv1G131440, TRITD2Av1G276590, TRITD7Av1G065830, TRITD2Bv1G168560, TRITD1Av1G175240, TRITD1Bv1G216580, TRITD3Bv1G169040, TRITD7Av1G032900, TRITD4Bv1G060880, TRITD3Bv1G205240, TRITD2Bv1G056600, TRITD4Av1G042670, TRITD3Av1G219870, TRITD2Av1G221270, TRITD2Av1G000110, TRITD2Bv1G135670, TRITD2Bv1G002000,
TRITD2Av1G221420, TRITD3Av1G226200, TRITD4Bv1G205950, TRITD2Bv1G044010, TRITD2Av1G212890, TRITD2Bv1G135560, TRITD7Av1G190150, TRITD7Bv1G150810, TRITD2Av1G026050, TRITD2Av1G192840, TRITD2Bv1G209830, TRITD3Bv1G210530, TRITD3Av1G252670, TRITD2Bv1G065540, TRITD1Av1G175290, TRITD2Av1G054000, TRITD1Bv1G207750, TRITD5Bv1G123980, TRITD5Bv1G127720, TRITD7Av1G088800, TRITD3Bv1G244650, TRITD1Av1G181500, TRITD2Av1G282740, TRITD7Bv1G132940, TRITD2Bv1G183520,
TRITD7Av1G254450, TRITD7Av1G190220, TRITD1Bv1G210240, TRITD1Bv1G005010, TRITD3Av1G252370, TRITD6Av1G136690, TRITD2Bv1G034100, TRITD7Bv1G154290, TRITD3Bv1G019190, TRITD2Bv1G183490, TRITD6Av1G175450, TRITD4Bv1G128690, TRITD4Av1G141480, TRITD1Bv1G210290, TRITD3Bv1G277280, TRITD2Av1G221400, TRITD6Av1G213880, TRITD6Av1G213910, TRITD3Av1G281820, TRITD7Bv1G154350, TRITD3Av1G250940, TRITD3Bv1G011670, TRITD7Bv1G204410, TRITD7Av1G059930, TRITD2Bv1G019820,
TRITD2Av1G270240, TRITD7Bv1G164810, TRITD5Av1G257210, TRITD1Bv1G161200, TRITD4Av1G211710, TRITD1Bv1G161150, TRITD2Av1G011340, TRITD3Bv1G244540, TRITD2Bv1G240540, TRITD1Av1G175210, TRITD7Av1G059370, TRITD2Av1G221380, TRITD5Av1G012810, TRITD2Bv1G015810, TRITD3Av1G157620, TRITD4Av1G000640, TRITD1Bv1G225170, TRITD2Bv1G019830, TRITD2Bv1G015710, TRITD2Av1G192860, TRITD1Av1G210180, TRITD2Av1G013740, TRITD3Av1G035170, TRITD3Bv1G242920, TRITD5Av1G248870,
TRITD1Bv1G214260, TRITD7Av1G215670, TRITD2Av1G015010, TRITD2Bv1G181300, TRITD3Bv1G205250, TRITD4Bv1G128530, TRITD3Av1G015130, TRITD7Bv1G009710, TRITD7Av1G189890, TRITD3Bv1G222350, TRITD2Av1G218250, TRITD2Av1G016390, TRITD2Bv1G034040, TRITD2Bv1G044130, TRITD4Av1G042700, TRITD2Bv1G158440, TRITD7Bv1G154140, TRITD2Av1G205280, TRITD2Bv1G183500, TRITD2Bv1G176440, TRITD2Av1G011360, TRITD2Av1G015020, TRITD3Av1G008820, TRITD1Bv1G161090, TRITD2Bv1G000820,
TRITD1Av1G175270, TRITD4Av1G218260, TRITD1Bv1G220650, TRITD3Bv1G082910, TRITD7Av1G032110, TRITD3Bv1G138070, TRITD7Bv1G154490, TRITD4Av1G216080, TRITD2Bv1G233380, TRITD5Bv1G164920, TRITD7Bv1G037560, TRITD3Bv1G044810, TRITD5Av1G158460, TRITD2Av1G205600, TRITD2Av1G220500, TRITD3Bv1G244580, TRITD1Av1G223820, TRITD2Bv1G021340, TRITD7Av1G189820, TRITD7Av1G070510, TRITD1Bv1G168420, TRITD5Bv1G241880, TRITD7Bv1G003460, TRITD2Av1G161150, TRITD2Bv1G224020,
TRITD4Av1G162740, TRITD5Av1G174450, TRITD1Av1G175260, TRITD3Av1G073920, TRITD2Av1G011330, TRITD4Bv1G038650, TRITD3Av1G233620, TRITD3Av1G252840, TRITD3Av1G147580, TRITD3Av1G226190, TRITD2Bv1G249600, TRITD7Av1G037540, TRITD1Av1G221730, TRITD4Bv1G198490, TRITD2Bv1G021350, TRITD1Bv1G004750, TRITD7Bv1G046640, TRITD2Av1G161160, TRITD7Bv1G042020, TRITD1Av1G227040, TRITD5Bv1G149590, TRITD2Av1G034960, TRITD7Bv1G154020

Enzyme classification > EC_1 oxidoreductases > EC_1.10 oxidoreductase acting on diphenol or related substance as donor (83):
TRITD5Av1G009920, TRITD7Bv1G149010, TRITD3Av1G224660, TRITD1Bv1G013990, TRITD4Av1G247470, TRITD2Bv1G201110, TRITD3Av1G011500, TRITD4Av1G195400, TRITD2Av1G150470, TRITD3Bv1G193650, TRITD7Bv1G193280, TRITD3Bv1G205770, TRITD7Av1G055790, TRITD7Av1G196290, TRITD1Av1G010080, TRITD3Bv1G246810, TRITD6Bv1G177260, TRITD3Av1G223550, TRITD4Bv1G010600, TRITD6Bv1G177310, TRITD1Bv1G006060, TRITD1Bv1G171580, TRITD5Bv1G159830, TRITD2Bv1G094950, TRITD3Bv1G246800,
TRITD5Bv1G094330, TRITD1Bv1G120240, TRITD7Bv1G140680, TRITD7Av1G244950, TRITD4Av1G221510, TRITD2Bv1G131890, TRITD3Av1G253470, TRITD3Av1G209440, TRITD7Av1G196240, TRITD2Av1G140150, TRITD5Bv1G159890, TRITD6Av1G012670, TRITD7Bv1G114870, TRITD3Bv1G203690, TRITD2Av1G175580, TRITD4Av1G261500, TRITD5Bv1G117100, TRITD1Bv1G161730, TRITD3Av1G223540, TRITD3Av1G213410, TRITD1Bv1G162100, TRITD3Bv1G081080, TRITD6Av1G216090, TRITD3Bv1G008920, TRITD5Av1G113600,
TRITD3Av1G024920, TRITD3Bv1G205760, TRITD3Bv1G028700, TRITD7Av1G055810, TRITD2Av1G093000, TRITD1Bv1G007080, TRITD5Av1G168020, TRITD1Av1G005360, TRITD4Av1G055680, TRITD1Av1G176040, TRITD4Av1G211880, TRITD1Av1G113630, TRITD5Bv1G248350, TRITD2Bv1G127010, TRITD5Bv1G239160, TRITD1Bv1G203420, TRITD3Av1G253490, TRITD3Av1G077870, TRITD7Av1G155440, TRITD7Bv1G032040, TRITD6Bv1G017380, TRITD3Bv1G203520, TRITD7Av1G001670, TRITD5Av1G168080, TRITD6Av1G188120,
TRITD4Bv1G118260, TRITD3Bv1G028740, TRITD2Av1G239440, TRITD7Bv1G149290, TRITD6Bv1G214290, TRITD7Av1G179960, TRITD1Av1G183720, TRITD3Bv1G196110

Enzyme classification > EC_1 oxidoreductases > EC_1.13 oxidoreductase acting on single donor with incorporation of molecular oxygen (oxygenase) (25):
TRITD1Av1G137050, TRITD1Bv1G131230, TRITD2Av1G279100, TRITD2Bv1G158360, TRITD2Bv1G243980, TRITD4Av1G195310, TRITD4Av1G195350, TRITD4Av1G195380, TRITD4Av1G222400, TRITD4Bv1G010620, TRITD4Bv1G010710, TRITD4Bv1G172070, TRITD5Av1G014330, TRITD5Av1G200190, TRITD5Av1G200200, TRITD5Bv1G002860, TRITD5Bv1G195300, TRITD5Bv1G195310, TRITD5Bv1G195400, TRITD6Av1G044170, TRITD6Av1G171740, TRITD6Bv1G002460, TRITD6Bv1G056680, TRITD6Bv1G074270, TRITD7Av1G008020

Enzyme classification > EC_1 oxidoreductases > EC_1.14 oxidoreductase acting on paired donor with incorporation or reduction of molecular oxygen (947):
TRITD1Av1G194000, TRITD7Av1G195430, TRITD5Bv1G024760, TRITD3Av1G243130, TRITD2Av1G006750, TRITD3Bv1G199130, TRITD7Av1G266800, TRITD6Av1G075510, TRITD5Bv1G206390, TRITD2Av1G250520, TRITD3Av1G017220, TRITD2Bv1G210350, TRITD6Av1G011740, TRITD6Bv1G040040, TRITD5Bv1G202910, TRITD7Av1G275060, TRITD1Bv1G211830, TRITD6Av1G012700, TRITD5Av1G225290, TRITD7Bv1G210580, TRITD2Av1G291530, TRITD3Bv1G208820, TRITD5Av1G036890, TRITD4Bv1G000040, TRITD2Av1G003570,
TRITD1Av1G004650, TRITD2Av1G246990, TRITD4Bv1G000880, TRITD3Av1G063750, TRITD7Bv1G083970, TRITD2Bv1G198200, TRITD5Av1G243810, TRITD4Av1G209030, TRITD4Av1G262720, TRITD7Bv1G212750, TRITD2Av1G006600, TRITD1Av1G036850, TRITD2Bv1G145990, TRITD6Bv1G063320, TRITD6Av1G196330, TRITD3Av1G063440, TRITD4Av1G195860, TRITD3Av1G235830, TRITD1Bv1G221080, TRITD6Bv1G001880, TRITD7Bv1G087310, TRITD2Bv1G002710, TRITD2Bv1G004670, TRITD4Bv1G192160, TRITD2Av1G283900,
TRITD7Av1G268710, TRITD2Av1G249730, TRITD5Bv1G024750, TRITD5Bv1G187460, TRITD7Av1G268930, TRITD2Av1G001810, TRITD5Av1G254120, TRITD5Av1G257920, TRITD7Bv1G015290, TRITD3Bv1G208770, TRITD3Bv1G069320, TRITD2Bv1G006700, TRITD1Av1G229930, TRITD3Av1G264060, TRITD2Bv1G251410, TRITD6Bv1G212360, TRITD2Bv1G235530, TRITD6Bv1G216250, TRITD2Av1G045130, TRITD5Av1G003600, TRITD2Bv1G006920, TRITD5Bv1G015820, TRITD1Bv1G119290, TRITD2Bv1G245760, TRITD5Bv1G030500,
TRITD2Av1G005900, TRITD3Bv1G007400, TRITD1Av1G195020, TRITD4Av1G162060, TRITD3Bv1G192880, TRITD1Av1G194860, TRITD6Bv1G170310, TRITD2Bv1G007550, TRITD2Bv1G150660, TRITD2Av1G014790, TRITD3Bv1G045330, TRITD7Bv1G164580, TRITD7Bv1G220650, TRITD3Av1G263160, TRITD7Av1G268440, TRITD2Bv1G248290, TRITD2Bv1G024540, TRITD2Av1G260570, TRITD5Av1G194820, TRITD5Bv1G166720, TRITD4Av1G047530, TRITD5Av1G255390, TRITD7Av1G113010, TRITD2Av1G001620, TRITD3Bv1G258900,
TRITD2Av1G045120, TRITD7Bv1G022380, TRITD4Av1G235630, TRITD5Bv1G185330, TRITD6Bv1G062010, TRITD2Av1G012630, TRITD2Bv1G002430, TRITD2Bv1G008240, TRITD2Av1G284320, TRITD5Bv1G153320, TRITD2Av1G035460, TRITD2Bv1G008530, TRITD2Av1G235330, TRITD4Bv1G122540, TRITD3Bv1G002000, TRITD6Bv1G201000, TRITD6Bv1G063540, TRITD5Av1G105310, TRITD1Av1G156740, TRITD5Bv1G157910, TRITD7Av1G270430, TRITD6Av1G053800, TRITD1Bv1G211870, TRITD2Bv1G208620, TRITD6Bv1G173790,
TRITD1Bv1G147830, TRITD7Bv1G137600, TRITD3Bv1G042780, TRITD3Bv1G028200, TRITD6Bv1G135860, TRITD2Bv1G014770, TRITD2Bv1G007560, TRITD7Bv1G220130, TRITD3Bv1G020270, TRITD1Av1G201930, TRITD6Bv1G082410, TRITD6Av1G222340, TRITD3Av1G020720, TRITD2Av1G002090, TRITD7Av1G268260, TRITD6Av1G080890, TRITD4Av1G259270, TRITD1Bv1G119300, TRITD6Av1G222270, TRITD2Bv1G060220, TRITD4Bv1G192340, TRITD7Av1G029640, TRITD6Bv1G212260, TRITD3Av1G251000, TRITD2Bv1G007120,
TRITD3Bv1G133700, TRITD6Av1G059950, TRITD6Av1G184460, TRITD4Av1G205340, TRITD6Bv1G002890, TRITD2Av1G248020, TRITD5Av1G184900, TRITD5Av1G193080, TRITD7Av1G114040, TRITD3Av1G283280, TRITD5Av1G258230, TRITD5Av1G180470, TRITD3Bv1G243120, TRITD7Bv1G229180, TRITD3Av1G219770, TRITD6Av1G217060, TRITD2Bv1G165560, TRITD7Av1G010250, TRITD7Av1G268360, TRITD7Av1G243020, TRITD5Bv1G196140, TRITD6Bv1G007150, TRITD6Bv1G063530, TRITD4Av1G236180, TRITD5Bv1G124960,
TRITD1Bv1G119070, TRITD1Bv1G054230, TRITD4Bv1G206690, TRITD2Bv1G001420, TRITD7Av1G011320, TRITD3Av1G283290, TRITD1Av1G115360, TRITD2Bv1G007750, TRITD4Av1G044560, TRITD4Bv1G189210, TRITD7Av1G069130, TRITD2Av1G281150, TRITD7Bv1G220340, TRITD2Bv1G011770, TRITD5Av1G161230, TRITD1Bv1G063420, TRITD5Av1G100320, TRITD5Bv1G015880, TRITD2Av1G018540, TRITD7Av1G239990, TRITD3Av1G287340, TRITD6Bv1G051860, TRITD3Bv1G210610, TRITD4Bv1G152170, TRITD6Av1G194960,
TRITD4Av1G261380, TRITD6Bv1G188100, TRITD4Av1G204330, TRITD1Av1G116000, TRITD5Av1G257030, TRITD5Av1G146470, TRITD2Bv1G002500, TRITD4Bv1G203100, TRITD3Bv1G226680, TRITD6Bv1G212180, TRITD6Bv1G223140, TRITD6Bv1G082530, TRITD1Bv1G048780, TRITD1Bv1G119340, TRITD5Bv1G196150, TRITD5Av1G235510, TRITD1Bv1G191880, TRITD4Av1G215600, TRITD2Av1G006020, TRITD6Av1G001970, TRITD5Bv1G169910, TRITD7Av1G001540, TRITD4Av1G050460, TRITD6Bv1G214860, TRITD2Av1G014700,
TRITD4Bv1G192110, TRITD7Bv1G220450, TRITD5Bv1G170690, TRITD2Bv1G045110, TRITD3Av1G201970, TRITD1Av1G212450, TRITD1Bv1G183910, TRITD2Av1G006000, TRITD3Av1G036410, TRITD4Bv1G126740, TRITD5Bv1G149750, TRITD3Bv1G028730, TRITD3Av1G027850, TRITD5Bv1G246150, TRITD2Av1G003470, TRITD2Av1G040720, TRITD6Bv1G048910, TRITD7Av1G268200, TRITD4Av1G252450, TRITD1Bv1G030300, TRITD2Av1G290840, TRITD2Bv1G260080, TRITD2Av1G087960, TRITD2Bv1G054800, TRITD7Bv1G191740,
TRITD3Av1G285570, TRITD2Bv1G024560, TRITD2Av1G253030, TRITD3Av1G199390, TRITD6Av1G182660, TRITD1Av1G115550, TRITD4Bv1G171010, TRITD5Bv1G170680, TRITD3Av1G020750, TRITD1Av1G031920, TRITD2Av1G072880, TRITD7Av1G021520, TRITD1Av1G227490, TRITD2Bv1G002030, TRITD2Bv1G006390, TRITD2Bv1G209780, TRITD3Bv1G279550, TRITD2Bv1G187010, TRITD4Av1G251880, TRITD2Av1G013540, TRITD2Bv1G210110, TRITD2Av1G033500, TRITD6Bv1G013380, TRITD3Bv1G186250, TRITD2Bv1G007020,
TRITD7Bv1G220640, TRITD3Bv1G069310, TRITD3Av1G199400, TRITD3Bv1G045380, TRITD3Av1G278730, TRITD1Av1G229990, TRITD3Bv1G178060, TRITD1Av1G043950, TRITD5Bv1G170430, TRITD4Av1G262590, TRITD5Av1G226740, TRITD7Bv1G219050, TRITD2Av1G273000, TRITD1Av1G161760, TRITD5Av1G014460, TRITD7Bv1G084900, TRITD1Bv1G047310, TRITD2Av1G287820, TRITD2Av1G284020, TRITD4Av1G253440, TRITD1Av1G211970, TRITD2Bv1G170490, TRITD2Av1G283950, TRITD2Av1G008650, TRITD2Bv1G197280,
TRITD5Bv1G174590, TRITD6Bv1G222840, TRITD6Av1G181080, TRITD2Bv1G198250, TRITD2Bv1G256630, TRITD4Bv1G009930, TRITD2Av1G014670, TRITD4Av1G259430, TRITD2Bv1G002350, TRITD2Av1G045140, TRITD7Bv1G143780, TRITD2Bv1G242180, TRITD7Av1G031270, TRITD2Bv1G006790, TRITD2Av1G278040, TRITD7Bv1G220460, TRITD3Av1G150890, TRITD3Bv1G045280, TRITD1Av1G054840, TRITD6Bv1G148970, TRITD2Bv1G015490, TRITD3Bv1G264040, TRITD3Av1G275430, TRITD3Av1G024400, TRITD4Av1G204300,
TRITD2Bv1G019600, TRITD5Bv1G034080, TRITD4Av1G214240, TRITD3Av1G279910, TRITD4Av1G024640, TRITD4Bv1G202380, TRITD3Bv1G279350, TRITD7Av1G223480, TRITD2Bv1G003370, GA2ox-A9, TRITD6Av1G050600, TRITD7Av1G012460, TRITD7Av1G009290, TRITD1Bv1G043420, TRITD2Bv1G002540, TRITD3Bv1G274640, TRITD2Bv1G241630, TRITD5Bv1G136300, TRITD6Bv1G003150, TRITD6Bv1G038210, TRITD3Av1G241420, TRITD2Bv1G082530, TRITD7Bv1G221050, TRITD3Bv1G252350, TRITD7Bv1G015330,
TRITD3Bv1G234540, TRITD2Av1G001820, TRITD5Bv1G234930, TRITD2Bv1G069570, TRITD7Av1G116050, TRITD5Bv1G176410, TRITD1Av1G194030, TRITD1Bv1G185590, TRITD5Av1G194880, TRITD5Bv1G125940, TRITD5Bv1G003050, TRITD2Bv1G054810, TRITD2Bv1G241530, TRITD1Bv1G178390, TRITD5Bv1G223170, TRITD6Av1G031330, TRITD3Bv1G269330, TRITD1Av1G002860, TRITD3Av1G023910, TRITD4Bv1G191000, TRITD5Bv1G224690, TRITD2Bv1G008510, TRITD5Av1G166380, TRITD7Av1G201570, TRITD2Av1G006470,
TRITD4Av1G010970, TRITD2Bv1G265620, TRITD3Av1G205520, TRITD2Bv1G058930, TRITD1Bv1G115260, TRITD2Bv1G198380, TRITD1Bv1G144210, TRITD4Bv1G000010, TRITD1Av1G212820, TRITD2Bv1G231880, TRITD7Bv1G186310, TRITD3Av1G000840, TRITD5Bv1G086190, TRITD3Bv1G268660, TRITD3Av1G209990, TRITD7Av1G048920, TRITD7Av1G001520, TRITD1Av1G193590, TRITD2Bv1G083740, TRITD4Av1G257950, TRITD4Bv1G205320, TRITD3Av1G150770, TRITD6Av1G081130, TRITD3Bv1G011890, TRITD5Bv1G034050,
TRITD2Bv1G004620, TRITD2Av1G059220, TRITD2Av1G009970, TRITD1Av1G122500, TRITD7Bv1G001940, TRITD7Bv1G022390, TRITD4Av1G263220, TRITD5Av1G186790, TRITD5Av1G257560, TRITD4Av1G003620, TRITD2Bv1G006610, TRITD1Av1G015620, TRITD5Av1G230890, TRITD5Bv1G205420, TRITD2Bv1G002010, TRITD4Bv1G187010, TRITD3Av1G036120, TRITD5Bv1G097270, TRITD4Av1G002140, TRITD5Av1G166410, TRITD2Av1G284010, TRITD2Av1G260610, TRITD1Bv1G211910, TRITD6Bv1G010180, TRITD7Av1G115150,
TRITD6Av1G001080, TRITD1Bv1G211290, TRITD2Av1G202210, TRITD7Av1G042070, TRITD2Av1G272390, TRITD7Bv1G184650, TRITD3Bv1G006390, TRITD4Bv1G205480, TRITD2Av1G006030, TRITD2Av1G014320, TRITD5Av1G147210, TRITD7Av1G049020, TRITD2Bv1G016850, TRITD2Av1G224470, TRITD3Av1G017160, TRITD7Bv1G227530, TRITD4Bv1G192210, TRITD5Bv1G187470, TRITD7Av1G156520, TRITD6Bv1G026440, TRITD2Av1G006570, TRITD7Bv1G045400, TRITD4Av1G040880, TRITD1Bv1G200140, TRITD3Bv1G011520,
TRITD2Av1G006640, TRITD2Bv1G222540, TRITD6Bv1G008730, TRITD5Bv1G176390, TRITD5Av1G206600, TRITD6Av1G024400, TRITD3Av1G063560, TRITD7Bv1G051520, TRITD2Av1G280190, TRITD3Bv1G258830, TRITD2Bv1G001500, TRITD2Bv1G222530, TRITD2Bv1G001990, TRITD2Av1G001480, TRITD3Av1G013030, TRITD3Bv1G279070, TRITD2Bv1G247320, TRITD2Av1G000560, TRITD1Av1G123230, TRITD3Bv1G046490, TRITD6Bv1G189430, TRITD4Av1G250460, TRITD2Bv1G169450, TRITD3Bv1G225040, TRITD2Av1G236310,
TRITD2Av1G046470, TRITD2Bv1G004140, TRITD5Bv1G133970, TRITD6Av1G031170, TRITD5Av1G221400, TRITD5Bv1G246170, TRITD1Av1G200750, TRITD2Bv1G001590, TRITD2Av1G005860, TRITD3Av1G036150, TRITD5Av1G003530, TRITD2Bv1G019300, TRITD2Bv1G022610, TRITD2Av1G005430, TRITD5Av1G180480, TRITD5Av1G206580, TRITD2Av1G283840, TRITD7Bv1G044720, TRITD6Bv1G080630, TRITD4Av1G220320, TRITD2Av1G004780, TRITD2Bv1G236240, TRITD7Bv1G220380, TRITD1Av1G006440, TRITD5Av1G001810,
TRITD3Av1G243120, TRITD5Av1G025490, TRITD1Av1G179360, TRITD6Bv1G005110, TRITD1Av1G161700, TRITD5Av1G159920, TRITD2Av1G295270, TRITD2Bv1G001150, TRITD3Bv1G277610, TRITD7Av1G041690, TRITD5Bv1G136290, TRITD6Bv1G212380, TRITD2Bv1G002720, TRITD2Av1G001140, TRITD5Bv1G252450, TRITD2Av1G294800, TRITD5Bv1G239170, TRITD2Av1G000920, TRITD5Av1G144120, TRITD1Bv1G124540, TRITD3Av1G221110, TRITD6Av1G000090, TRITD2Bv1G245770, TRITD1Bv1G170960, TRITD2Bv1G247410,
TRITD1Av1G129100, TRITD7Av1G268090, TRITD6Bv1G001920, TRITD6Av1G196200, TRITD2Av1G236160, TRITD4Av1G249330, TRITD7Av1G035900, TRITD6Bv1G055640, TRITD2Av1G014680, TRITD4Av1G257260, TRITD6Av1G051140, TRITD2Bv1G045120, TRITD1Av1G189800, TRITD2Bv1G024070, TRITD2Av1G141130, TRITD6Av1G215720, TRITD3Av1G023740, TRITD3Bv1G192040, TRITD6Av1G006340, TRITD2Av1G267080, TRITD3Bv1G268290, TRITD3Av1G205530, TRITD7Av1G069690, TRITD2Bv1G002450, TRITD6Bv1G172160,
TRITD3Bv1G178850, TRITD2Bv1G042310, TRITD3Av1G210010, TRITD6Bv1G087580, TRITD2Av1G000550, TRITD6Bv1G082890, TRITD1Bv1G016100, TRITD1Bv1G012050, TRITD5Av1G201240, TRITD6Av1G026740, TRITD7Bv1G022660, TRITD7Av1G271390, TRITD2Bv1G006820, TRITD2Av1G010410, TRITD2Bv1G208630, TRITD7Av1G240210, TRITD6Av1G217600, TRITD7Av1G041700, TRITD5Av1G177560, TRITD2Bv1G006890, TRITD5Bv1G160530, TRITD3Av1G033880, TRITD6Bv1G213960, TRITD1Av1G161710, TRITD2Av1G004770,
TRITD5Bv1G202830, TRITD5Av1G021570, TRITD2Bv1G245710, TRITD6Av1G001940, TRITD7Av1G182470, TRITD2Bv1G002210, TRITD1Bv1G185550, TRITD7Bv1G015340, TRITD6Bv1G003180, TRITD2Bv1G006970, TRITD7Bv1G190940, TRITD3Bv1G257400, TRITD4Av1G144770, TRITD3Av1G023430, TRITD3Bv1G133710, TRITD2Bv1G002320, TRITD1Av1G027040, TRITD7Av1G268340, TRITD3Av1G237370, TRITD1Bv1G152990, TRITD2Bv1G054830, TRITD1Av1G211980, TRITD3Av1G278740, TRITD5Bv1G246780, TRITD2Bv1G002190,
TRITD2Bv1G007890, TRITD4Av1G204310, TRITD3Av1G017260, TRITD4Bv1G205280, TRITD7Av1G236300, TRITD7Bv1G174660, TRITD2Bv1G058980, TRITD2Bv1G156200, TRITD2Av1G006540, TRITD7Av1G009840, TRITD4Av1G176080, TRITD5Bv1G133960, TRITD4Av1G240180, TRITD2Bv1G215230, TRITD7Bv1G015280, TRITD7Av1G268380, TRITD2Av1G206010, TRITD3Av1G009020, TRITD1Bv1G055590, TRITD4Av1G231420, TRITD7Bv1G229630, TRITD3Bv1G252450, TRITD1Av1G156170, TRITD2Bv1G006380, TRITD7Bv1G233280,
TRITD3Bv1G262240, TRITD3Bv1G133670, TRITD5Av1G216160, TRITD1Av1G167160, TRITD2Bv1G007060, TRITD4Bv1G145600, TRITD2Av1G277680, TRITD2Av1G280160, TRITD5Bv1G230110, TRITD3Bv1G024610, TRITD7Av1G076030, TRITD5Av1G194520, TRITD2Bv1G251640, TRITD7Bv1G015270, TRITD2Av1G000490, TRITD7Av1G016380, TRITD2Bv1G007880, TRITD5Av1G180210, TRITD7Bv1G227980, TRITD6Av1G081570, TRITD3Av1G205510, TRITD1Bv1G120760, TRITD3Bv1G280690, TRITD2Av1G206910, TRITD2Av1G048230,
TRITD6Av1G181110, TRITD7Bv1G174860, TRITD7Av1G069100, TRITD1Bv1G211880, TRITD7Bv1G184960, TRITD3Av1G031480, TRITD7Bv1G224090, TRITD2Bv1G002530, TRITD4Av1G024660, TRITD6Bv1G215110, TRITD1Av1G194910, TRITD2Bv1G256420, TRITD2Bv1G061700, TRITD2Bv1G008220, TRITD5Bv1G205400, TRITD6Bv1G069660, TRITD2Bv1G003910, TRITD3Bv1G031940, TRITD1Av1G212000, TRITD3Av1G027870, TRITD3Bv1G283300, TRITD1Bv1G178410, TRITD3Av1G222690, TRITD5Bv1G202760, TRITD6Bv1G085030,
TRITD5Av1G036640, TRITD4Bv1G145590, TRITD5Bv1G003030, TRITD5Av1G206590, TRITD5Av1G177570, TRITD2Av1G000500, TRITD2Av1G005880, TRITD2Bv1G002370, TRITD6Bv1G005100, TRITD7Bv1G115850, TRITD3Bv1G274630, TRITD7Av1G223490, TRITD1Av1G155010, TRITD3Bv1G133740, TRITD5Av1G206530, TRITD3Av1G269350, TRITD6Bv1G010420, TRITD4Av1G251820, TRITD3Av1G201490, TRITD6Av1G195010, TRITD3Av1G017230, TRITD5Bv1G157750, TRITD4Bv1G162160, TRITD1Bv1G112780, TRITD7Bv1G144170,
TRITD5Bv1G170440, TRITD3Av1G063370, TRITD3Bv1G226850, TRITD2Bv1G006830, TRITD4Av1G018670, TRITD5Bv1G003040, TRITD1Bv1G147820, TRITD2Av1G001000, TRITD2Av1G006440, TRITD2Bv1G013440, TRITD2Av1G017860, TRITD2Av1G002330, TRITD2Bv1G260330, TRITD2Bv1G041710, TRITD5Bv1G108490, TRITD2Av1G006310, TRITD6Bv1G216110, TRITD2Bv1G058940, TRITD5Av1G016480, TRITD4Av1G206110, TRITD7Av1G024810, TRITD2Bv1G001910, TRITD2Av1G233350, TRITD2Av1G002080, TRITD7Bv1G210590,
TRITD3Bv1G020280, TRITD6Av1G043250, TRITD1Bv1G141930, TRITD1Av1G161720, TRITD2Bv1G004740, TRITD2Av1G260420, TRITD2Bv1G230250, TRITD2Av1G247810, TRITD4Av1G243740, TRITD3Bv1G011640, TRITD3Av1G008760, TRITD2Av1G148620, TRITD1Av1G111160, TRITD1Bv1G134850, TRITD2Bv1G058990, TRITD3Bv1G279200, TRITD2Av1G281890, TRITD4Bv1G000020, TRITD7Av1G268170, TRITD2Bv1G006990, TRITD2Bv1G251630, TRITD4Av1G257210, TRITD3Av1G020730, TRITD6Bv1G083090, TRITD7Av1G262550,
TRITD3Av1G233210, TRITD3Bv1G221690, TRITD3Bv1G186230, TRITD5Bv1G219010, TRITD2Av1G280310, TRITD7Bv1G015120, TRITD2Av1G001630, TRITD6Bv1G033230, TRITD3Av1G283500, TRITD6Av1G006080, TRITD6Av1G163350, TRITD5Bv1G127380, TRITD2Bv1G251880, TRITD4Av1G236260, TRITD7Av1G013480, TRITD5Av1G194890, TRITD7Bv1G086060, TRITD2Bv1G017030, TRITD7Av1G079990, TRITD3Av1G150760, TRITD2Bv1G003920, TRITD7Bv1G129470, TRITD5Bv1G174640, TRITD7Av1G041640, TRITD3Av1G243150,
TRITD3Av1G021560, TRITD7Av1G260620, TRITD6Av1G036080, TRITD1Av1G000490, TRITD3Av1G017180, TRITD3Bv1G279540, TRITD5Bv1G252440, TRITD6Av1G060840, TRITD1Av1G004500, TRITD2Av1G268160, TRITD3Av1G017250, TRITD2Av1G003730, TRITD7Av1G040530, TRITD4Av1G204650, TRITD2Av1G287520, TRITD3Bv1G006260, TRITD5Av1G194560, TRITD4Bv1G000600, TRITD7Av1G201170, TRITD5Bv1G246140, TRITD1Bv1G017860, TRITD1Bv1G016830, TRITD7Av1G012600, TRITD4Bv1G120500, TRITD7Bv1G221080,
TRITD3Bv1G280880, TRITD2Bv1G004510, TRITD5Av1G256870, TRITD2Av1G045090, TRITD7Av1G011330, TRITD6Bv1G033240, TRITD2Bv1G241710, TRITD2Bv1G007740, TRITD2Av1G005090, TRITD7Av1G002790, TRITD4Bv1G203010, TRITD5Bv1G160540, TRITD7Bv1G142650, TRITD5Av1G184890, TRITD5Av1G240730, TRITD1Bv1G040820, TRITD2Av1G014710, TRITD1Bv1G211850, TRITD7Av1G257740, TRITD6Av1G051360, TRITD7Av1G236410, TRITD1Av1G141820, TRITD6Bv1G170260, TRITD5Av1G161430, TRITD7Bv1G220270,
TRITD5Av1G166470, TRITD4Bv1G205470, TRITD3Av1G281930, TRITD5Bv1G127430, TRITD5Av1G180410, TRITD7Bv1G205620, TRITD2Av1G001640, TRITD3Av1G001150, TRITD1Av1G012150, TRITD3Av1G264200, TRITD2Bv1G131080, TRITD5Av1G209030, TRITD7Bv1G220420, TRITD3Av1G024990, TRITD4Bv1G172900, TRITD7Av1G035550, TRITD3Av1G024390, TRITD2Av1G004800, TRITD2Av1G003460, TRITD2Bv1G002310, TRITD2Av1G260040, TRITD5Av1G256620, TRITD4Bv1G027600, TRITD6Bv1G017180, TRITD2Av1G010380,
TRITD2Bv1G019500, TRITD2Av1G283960, TRITD1Bv1G165800, TRITD4Bv1G204040, TRITD6Av1G222820, TRITD2Bv1G003110, TRITD7Av1G002620, TRITD5Bv1G033990, TRITD4Av1G262610, TRITD3Bv1G028210, TRITD5Av1G146700, TRITD4Av1G214250, TRITD2Bv1G002380, TRITD2Av1G010200, TRITD2Av1G006040, TRITD7Av1G181810, TRITD2Bv1G128060, TRITD7Bv1G006780, TRITD2Bv1G018880, TRITD4Bv1G190970, TRITD7Bv1G014070, TRITD2Bv1G013980, TRITD6Av1G175110, TRITD6Bv1G026430, TRITD4Bv1G192620,
TRITD5Av1G025370, TRITD6Av1G075700, TRITD2Av1G011430, TRITD7Bv1G220400, TRITD2Av1G281930, TRITD5Av1G238680, TRITD6Bv1G123350, TRITD6Bv1G006010, TRITD5Av1G128010, TRITD4Bv1G208080, TRITD7Av1G041900, TRITD5Bv1G153190, TRITD7Av1G041620, TRITD5Av1G168370, TRITD7Av1G268690, TRITD2Bv1G002060, TRITD2Bv1G002470, TRITD1Bv1G116170, TRITD3Bv1G279260, TRITD2Bv1G008490, TRITD4Bv1G193690, TRITD3Bv1G234450, TRITD3Bv1G031860, TRITD7Bv1G189410, TRITD5Bv1G011980,
TRITD4Av1G002440, TRITD5Bv1G243240, TRITD3Av1G017170, TRITD4Bv1G205730, TRITD7Bv1G189500, TRITD1Bv1G142610, TRITD3Bv1G020330, TRITD2Bv1G003930, TRITD5Bv1G239800, TRITD5Av1G115550, TRITD2Bv1G182570, TRITD3Bv1G192970, TRITD2Bv1G222960, TRITD4Av1G052270, TRITD2Av1G006050, TRITD5Bv1G166710, TRITD7Av1G041610, TRITD2Bv1G247440, TRITD2Av1G001150, TRITD5Av1G243740, TRITD3Bv1G257440, TRITD4Av1G222880, TRITD5Av1G003590, TRITD7Bv1G015200, TRITD2Bv1G002410,
TRITD4Bv1G000060, TRITD7Av1G004580, TRITD2Bv1G250770, TRITD3Av1G214670, TRITD2Av1G280170, TRITD2Bv1G019560, TRITD2Av1G220040, TRITD5Bv1G034060, TRITD7Av1G042080, TRITD7Av1G215010, TRITD5Bv1G005600, TRITD2Bv1G211170, TRITD2Av1G295350, TRITD2Av1G236190, TRITD1Av1G189730, TRITD2Av1G260560, TRITD3Bv1G178360, TRITD3Bv1G268170, TRITD3Bv1G028000, TRITD2Av1G259990, TRITD1Bv1G147810, TRITD7Bv1G015350

Enzyme classification > EC_1 oxidoreductases > EC_1.17 oxidoreductase acting on CH or CH2 group (6):
TRITD5Bv1G195770, TRITD6Av1G214820, TRITD6Bv1G160690, TRITD6Bv1G213130, TRITD7Av1G084520, TRITD7Bv1G059120

Enzyme classification > EC_1 oxidoreductases > EC_1.18 oxidoreductase acting on iron-sulfur protein as donor (6):
TRITD2Av1G138030, TRITD2Bv1G121910, TRITD4Av1G258280, TRITD5Av1G214760, TRITD5Bv1G211140, TRITD7Av1G003310

Enzyme classification > EC_1 oxidoreductases > EC_1.2 oxidoreductase acting on aldehyde or oxo group of donor (17):
TRITD6Bv1G037400, TRITD5Bv1G068370, TRITD2Av1G229710, TRITD4Av1G164170, TRITD4Bv1G036300, TRITD7Bv1G225990, TRITD2Bv1G190940, TRITD6Bv1G139950, TRITD6Bv1G068420, TRITD3Bv1G021120, TRITD6Bv1G140160, TRITD7Bv1G027040, TRITD5Av1G078780, TRITD4Bv1G049200, TRITD6Bv1G171570, TRITD2Bv1G127630, TRITD7Av1G163420

Enzyme classification > EC_1 oxidoreductases > EC_1.3 oxidoreductase acting on CH-CH group of donor (84):
TRITD3Av1G233560, TRITD5Av1G253880, TRITD4Bv1G029600, TRITD6Bv1G225240, TRITD7Av1G055680, TRITD6Bv1G225730, TRITD5Bv1G165530, TRITD4Av1G136240, TRITD5Av1G149910, TRITD2Bv1G173920, TRITD1Bv1G133630, TRITD7Bv1G049490, TRITD2Bv1G028430, TRITD7Bv1G059720, TRITD7Av1G272270, TRITD2Av1G006620, TRITD7Av1G055610, TRITD2Av1G190240, TRITD5Bv1G138900, TRITD7Bv1G143110, TRITD1Av1G139980, TRITD3Bv1G074880, TRITD1Bv1G003250, TRITD6Bv1G003190, TRITD6Av1G002760,
TRITD7Bv1G225140, TRITD6Bv1G188790, TRITD2Bv1G028540, TRITD2Bv1G008500, TRITD1Av1G003780, TRITD5Av1G050300, TRITD6Av1G001980, TRITD3Bv1G222160, TRITD6Bv1G159590, TRITD1Av1G003760, TRITD5Bv1G046440, TRITD3Bv1G000420, TRITD6Av1G215030, TRITD2Av1G021620, TRITD6Bv1G213520, TRITD7Bv1G225070, TRITD3Bv1G000330, TRITD7Av1G202090, TRITD6Av1G044680, TRITD7Av1G223210, TRITD1Bv1G003500, TRITD3Av1G025310, TRITD4Av1G173970, TRITD3Bv1G028930, TRITD2Bv1G020930,
TRITD1Av1G003770, TRITD2Bv1G155990, TRITD3Av1G069360, TRITD6Av1G172090, TRITD7Av1G073650, TRITD5Bv1G138910, TRITD6Bv1G213510, TRITD6Av1G157050, TRITD2Av1G031220, TRITD6Bv1G143700, TRITD1Av1G168400, TRITD1Av1G003790, TRITD2Av1G015800, TRITD2Av1G015630, TRITD2Bv1G156000, TRITD2Bv1G124930, TRITD2Av1G209580, TRITD5Av1G149920, TRITD4Bv1G201780, TRITD7Bv1G031970, TRITD2Bv1G028460, TRITD6Bv1G057380, TRITD1Bv1G154320, OPR1, TRITD3Av1G003990,
TRITD5Av1G174950, TRITD4Bv1G014200, TRITD7Av1G085460, TRITD2Av1G190250, TRITD1Bv1G003510, TRITD7Bv1G031930, TRITD5Av1G248110, TRITD4Bv1G197330, TRITD7Bv1G225130

Enzyme classification > EC_1 oxidoreductases > EC_1.4 oxidoreductase acting on CH-NH2 group of donor (6):
TRITD6Av1G150260, TRITD2Av1G204630, TRITD6Av1G127400, TRITD2Bv1G167570, TRITD6Bv1G136430, TRITD6Bv1G119750

Enzyme classification > EC_1 oxidoreductases > EC_1.6 oxidoreductase acting on NADH or NADPH (2):
TRITD3Av1G045550, TRITD3Bv1G053560

Enzyme classification > EC_1 oxidoreductases > EC_1.8 oxidoreductase acting on sulfur group of donor (2):
TRITD7Av1G040300, TRITD7Bv1G013900
